Phenylpropanoid biosynthesis

Organism: Salvia hispanica
Source: Plant Reactome R-SHI-1119316; GO: phenylpropanoid biosynthetic process (GO:0009699)

Inferred computationally, by protein orthology, from the curated rice pathway; names of forms and residue numbers follow that pathway's proteins.

Part of: Secondary metabolism

Steps, following the curated links (steps without a link are placed after those that make their inputs):

Step 1: 4-coumaroyl-CoA+shikimate+coumaroyl-CoA->4-coumaroylshikimate+coenzyme A
Inputs: 4-coumaroyl-CoA + SKM + coumaroyl-CoA
Outputs: 4-coumaroylshikimate + CoA-SH
Takes place in: cytosol
Catalysed by: g43627, acyltransferase activity, transferring groups other than amino-acyl groups (EC 2.3.1)
Where:
  SKM = shikimic acid
  4-coumaroylshikimate = 4-coumaroylshikimic acid
  CoA-SH = coenzyme A(4-)
Followed by: step 2

Step 2: 4-coumaroylshikimate+NADPH+O2->caffeoylshikimate+NADP++H2O
Inputs: 4-coumaroylshikimate + NADPH + H+ + O2
Outputs: caffeoylshikimate + NADP+ + H2O
Takes place in: cytosol
Catalysed by: Homologues of 5-O-(4-coumaroyl)-D-quinate 3'-monooxygenase (LOC_OS05G41440.1), monooxygenase activity
Where:
  Homologues of 5-O-(4-coumaroyl)-D-quinate 3'-monooxygenase (LOC_OS05G41440.1) = any of g10872, g34009, g34014
Followed by: step 3

Step 3: caffeoylshikimate+coenzyme A->caffeoyl-CoA+shikimate
Inputs: caffeoylshikimate + CoA-SH
Outputs: caffeoyl-CoA + SKM
Takes place in: cytosol
Catalysed by: g43627, acyltransferase activity, transferring groups other than amino-acyl groups (EC 2.3.1)

Step 4: 4-coumaroyl-CoA+quinate+coumaroyl-CoA->4-coumaroylquinate+coenzyme A
Inputs: 4-coumaroyl-CoA + quinate + coumaroyl-CoA
Outputs: 4-coumaroylquinate + CoA-SH
Takes place in: cytosol
Catalysed by: g43627, acyltransferase activity, transferring groups other than amino-acyl groups (EC 2.3.1)
Where:
  quinate = (-)-quinic acid
Followed by: step 5

Step 5: 4-coumaroylquinate+NADPH+O2->caffeoylquinate+NADP++H2O
Inputs: 4-coumaroylquinate + NADPH + H+ + O2
Outputs: caffeoylquinate + NADP+ + H2O
Takes place in: cytosol
Catalysed by: Homologues of 5-O-(4-coumaroyl)-D-quinate 3'-monooxygenase (LOC_OS05G41440.1), monooxygenase activity
Followed by: step 6

Step 6: caffeoylquinate+coenzyme A->caffeoyl-CoA+quinate
Inputs: caffeoylquinate + CoA-SH
Outputs: caffeoyl-CoA + quinate
Takes place in: cytosol
Catalysed by: g43627, acyltransferase activity, transferring groups other than amino-acyl groups (EC 2.3.1)

Step 7: 4-coumaroyl-CoA+coumaroyl-CoA+NADPH->coumaraldehyde+NADP++coenzyme A
Inputs: 4-coumaroyl-CoA + coumaroyl-CoA + NADPH + H+
Outputs: coumaraldehyde + NADP+ + CoA-SH
Takes place in: cytosol
Catalysed by: g43640, cinnamoyl-CoA reductase (NADP+) activity (EC 1.2.1.44)
Followed by: step 8

Step 8: coumaraldehyde+NADPH->coumaryl-alcohol+NADP+
Inputs: coumaraldehyde + NADPH + H+
Outputs: coumaryl-alcohol + NADP+
Takes place in: cytosol

Step 9: feruloyl-CoA+NADPH->coniferyl aldehyde+NADP++coenzyme A
Inputs: feruloyl-CoA + NADPH
Outputs: coniferyl aldehyde + NADP+ + CoA-SH
Takes place in: cytosol
Catalysed by: g43640, cinnamoyl-CoA reductase (NADP+) activity (EC 1.2.1.44)
Where:
  feruloyl-CoA = trans-feruloyl-CoA
Followed by: step 10

Step 10: coniferyl aldehyde+NADPH->coniferyl alcohol+NADP+
Inputs: coniferyl aldehyde + NADPH + H+
Outputs: coniferyl alcohol + NADP+
Takes place in: cytosol
Catalysed by: g21030, cinnamyl-alcohol dehydrogenase activity (EC 1.1.1.195)
Where:
  coniferyl alcohol = coniferol

Step 11: sinapaldehyde+NADPH->sinapyl-alcohol+NADP+
Inputs: sinapaldehyde + NADPH + H+
Outputs: sinapyl-alcohol + NADP+
Takes place in: cytosol
Catalysed by: g21030, cinnamyl-alcohol dehydrogenase activity (EC 1.1.1.195)
Where:
  sinapaldehyde = (E)-sinapaldehyde

Members (6): g10872, g21030, g34009, g34014, g43627, g43640